Organism: Clostridium ragsdalei P11. Proteins placed by automatic annotation (unreviewed entries).

Sub-pathway: FAD from FMN
Step 1 of 1: FAD synthase (EC 2.7.7.2); riboflavin kinase (EC 2.7.1.26). Genes: ribF (CLRAG_10600, A0A1A6AXE6)
  FMN + ATP + H(+) = FAD + diphosphate [RHEA:17237]
  riboflavin + ATP = FMN + ADP + H(+) [RHEA:14357]

Pathway: FAD biosynthesis (cofactor biosynthesis) in Clostridium ragsdalei P11.
